Lipopolysaccharide biosynthesis in Rhizobium deserti

Class: Bacterial outer membrane biogenesis. Proteins placed by automatic annotation (unreviewed entries).

Member: 3-deoxy-8-phosphooctulonate synthase (EC 2.5.1.55). Genes: kdsA (E2F50_00820, A0A4R5ULV3)
  D-arabinose 5-phosphate + phosphoenolpyruvate + H2O = 3-deoxy-alpha-D-manno-2-octulosonate-8-phosphate + phosphate [RHEA:14053]
